# Sphingolipid metabolism - Haemaphysalis longicornis (longhorned tick)
KEGG pathway hlg00600
Organism: Haemaphysalis longicornis (longhorned tick) (Eukaryotes > Animals > other Arthropods > Chelicerates)
Genes are placed on KEGG's reference pathway by orthology. The organism may not use every step.
Only part of this genome's gene assignments is listed here.
Class: Metabolism > Lipid metabolism

[Reactions]
Sphingomyelin => N-Acylsphingosine. Sphingomyelin + H2O <=> N-Acylsphingosine + Choline phosphate (R02541, EC 3.1.4.12). Catalysed by sphingomyelin phosphodiesterase: 144153450.
